ecModel_batch (Yeast-Species-GEMs, ec_Tetrapisispora_blattae_GEM): Reactions with no subsystem (part 13 of 16)
Organism: Henningerozyma blattae
3287 reactions and 553 genes.

2564. xanthine transport
   9H-xanthine [extracellular] -> 9H-xanthine [cytoplasm]

2565. xanthine transport (reversible)
   9H-xanthine [cytoplasm] -> 9H-xanthine [extracellular]

2566. 14-demethyllanosterol transport
   14-demethyllanosterol [extracellular] -> 14-demethyllanosterol [cytoplasm]

2567. 14-demethyllanosterol transport (reversible)
   14-demethyllanosterol [cytoplasm] -> 14-demethyllanosterol [extracellular]

2568. butyrate (n-C4:0) transport
   butyrate [extracellular] -> butyrate [cytoplasm]
   Genes: AQR1 [I2H4Y2_TETBL]

2569. butyrate (n-C4:0) transport, cytoplasm-peroxisome
   butyrate [cytoplasm] -> butyrate [peroxisome]

2570. butyrate (n-C4:0) transport, cytoplasm-peroxisome (reversible)
   butyrate [peroxisome] -> butyrate [cytoplasm]

2571. butyrate (n-C4:0) transport (reversible)
   butyrate [cytoplasm] -> butyrate [extracellular]
   Genes: AQR1 [I2H4Y2_TETBL]

2572. hexanoate (n-C6:0) transport
   hexanoate [extracellular] -> hexanoate [cytoplasm]
   Genes: AQR1 [I2H4Y2_TETBL]

2573. hexanoate (n-C6:0) transport, cytoplasm-peroxisome
   hexanoate [cytoplasm] -> hexanoate [peroxisome]

2574. hexanoate (n-C6:0) transport, cytoplasm-peroxisome (reversible)
   hexanoate [peroxisome] -> hexanoate [cytoplasm]

2575. hexanoate (n-C6:0) transport (reversible)
   hexanoate [cytoplasm] -> hexanoate [extracellular]
   Genes: AQR1 [I2H4Y2_TETBL]

2576. lysoPC acyltransferase (1-16:0, 2-16:1), mitochondrial membrane
   1-acylglycerophosphocholine (16:0) + palmitoleoyl-CoA(4-) -> phosphatidylcholine (1-16:0, 2-16:1) + CoA  (mitochondrial membrane)

2577. phosphatidylcholine (1-16:0, 2-16:1) transport, ER membrane-mitochondrial membrane (reversible)
   phosphatidylcholine (1-16:0, 2-16:1) [mitochondrial membrane] -> phosphatidylcholine (1-16:0, 2-16:1) [endoplasmic reticulum membrane]

2578. phosphatidylcholine (1-16:0, 2-16:1) transport, ER membrane-lipid particle
   phosphatidylcholine (1-16:0, 2-16:1) [endoplasmic reticulum membrane] -> phosphatidylcholine (1-16:0, 2-16:1) [lipid particle]

2579. phosphatidylcholine (1-16:0, 2-16:1) transport, ER membrane-lipid particle (reversible)
   phosphatidylcholine (1-16:0, 2-16:1) [lipid particle] -> phosphatidylcholine (1-16:0, 2-16:1) [endoplasmic reticulum membrane]

2580. phosphatidylcholine (1-16:0, 2-16:1) transport, ER membrane-mitochondrial membrane
   phosphatidylcholine (1-16:0, 2-16:1) [endoplasmic reticulum membrane] -> phosphatidylcholine (1-16:0, 2-16:1) [mitochondrial membrane]

2581. phosphatidylcholine (1-16:0, 2-16:1) transport, ER membrane-cell envelope
   phosphatidylcholine (1-16:0, 2-16:1) [endoplasmic reticulum membrane] -> phosphatidylcholine (1-16:0, 2-16:1) [cell envelope]

2582. phosphatidylcholine (1-16:0, 2-16:1) transport, ER membrane-cell envelope (reversible)
   phosphatidylcholine (1-16:0, 2-16:1) [cell envelope] -> phosphatidylcholine (1-16:0, 2-16:1) [endoplasmic reticulum membrane]

2583. lysoPC acyltransferase (1-16:0, 2-18:1), mitochondrial membrane
   1-acylglycerophosphocholine (16:0) + oleoyl-CoA -> phosphatidylcholine (1-16:0, 2-18:1) + CoA  (mitochondrial membrane)

2584. phosphatidylcholine (1-16:0, 2-18:1) transport, ER membrane-mitochondrial membrane (reversible)
   phosphatidylcholine (1-16:0, 2-18:1) [mitochondrial membrane] -> phosphatidylcholine (1-16:0, 2-18:1) [endoplasmic reticulum membrane]

2585. phosphatidylcholine (1-16:0, 2-18:1) transport, ER membrane-lipid particle
   phosphatidylcholine (1-16:0, 2-18:1) [endoplasmic reticulum membrane] -> phosphatidylcholine (1-16:0, 2-18:1) [lipid particle]

2586. phosphatidylcholine (1-16:0, 2-18:1) transport, ER membrane-lipid particle (reversible)
   phosphatidylcholine (1-16:0, 2-18:1) [lipid particle] -> phosphatidylcholine (1-16:0, 2-18:1) [endoplasmic reticulum membrane]

2587. phosphatidylcholine (1-16:0, 2-18:1) transport, ER membrane-mitochondrial membrane
   phosphatidylcholine (1-16:0, 2-18:1) [endoplasmic reticulum membrane] -> phosphatidylcholine (1-16:0, 2-18:1) [mitochondrial membrane]

2588. phosphatidylcholine (1-16:0, 2-18:1) transport, ER membrane-cell envelope
   phosphatidylcholine (1-16:0, 2-18:1) [endoplasmic reticulum membrane] -> phosphatidylcholine (1-16:0, 2-18:1) [cell envelope]

2589. phosphatidylcholine (1-16:0, 2-18:1) transport, ER membrane-cell envelope (reversible)
   phosphatidylcholine (1-16:0, 2-18:1) [cell envelope] -> phosphatidylcholine (1-16:0, 2-18:1) [endoplasmic reticulum membrane]

2590. lysoPC acyltransferase (1-16:1, 2-16:1), mitochondrial membrane
   1-acylglycerophosphocholine (16:1) + palmitoleoyl-CoA(4-) -> phosphatidylcholine (1-16:1, 2-16:1) + CoA  (mitochondrial membrane)

2591. phosphatidylcholine (1-16:1, 2-16:1) transport, ER membrane-mitochondrial membrane (reversible)
   phosphatidylcholine (1-16:1, 2-16:1) [mitochondrial membrane] -> phosphatidylcholine (1-16:1, 2-16:1) [endoplasmic reticulum membrane]

2592. phosphatidylcholine (1-16:1, 2-16:1) transport, ER membrane-lipid particle
   phosphatidylcholine (1-16:1, 2-16:1) [endoplasmic reticulum membrane] -> phosphatidylcholine (1-16:1, 2-16:1) [lipid particle]

2593. phosphatidylcholine (1-16:1, 2-16:1) transport, ER membrane-lipid particle (reversible)
   phosphatidylcholine (1-16:1, 2-16:1) [lipid particle] -> phosphatidylcholine (1-16:1, 2-16:1) [endoplasmic reticulum membrane]

2594. phosphatidylcholine (1-16:1, 2-16:1) transport, ER membrane-mitochondrial membrane
   phosphatidylcholine (1-16:1, 2-16:1) [endoplasmic reticulum membrane] -> phosphatidylcholine (1-16:1, 2-16:1) [mitochondrial membrane]

2595. phosphatidylcholine (1-16:1, 2-16:1) transport, ER membrane-cell envelope
   phosphatidylcholine (1-16:1, 2-16:1) [endoplasmic reticulum membrane] -> phosphatidylcholine (1-16:1, 2-16:1) [cell envelope]

2596. phosphatidylcholine (1-16:1, 2-16:1) transport, ER membrane-cell envelope (reversible)
   phosphatidylcholine (1-16:1, 2-16:1) [cell envelope] -> phosphatidylcholine (1-16:1, 2-16:1) [endoplasmic reticulum membrane]

2597. lysoPC acyltransferase (1-16:1, 2-18:1), mitochondrial membrane
   1-acylglycerophosphocholine (16:1) + oleoyl-CoA -> phosphatidylcholine (1-16:1, 2-18:1) + CoA  (mitochondrial membrane)

2598. phosphatidylcholine (1-16:1, 2-18:1) transport, ER membrane-mitochondrial membrane (reversible)
   phosphatidylcholine (1-16:1, 2-18:1) [mitochondrial membrane] -> phosphatidylcholine (1-16:1, 2-18:1) [endoplasmic reticulum membrane]

2599. phosphatidylcholine (1-16:1, 2-18:1) transport, ER membrane-lipid particle
   phosphatidylcholine (1-16:1, 2-18:1) [endoplasmic reticulum membrane] -> phosphatidylcholine (1-16:1, 2-18:1) [lipid particle]

2600. phosphatidylcholine (1-16:1, 2-18:1) transport, ER membrane-lipid particle (reversible)
   phosphatidylcholine (1-16:1, 2-18:1) [lipid particle] -> phosphatidylcholine (1-16:1, 2-18:1) [endoplasmic reticulum membrane]

2601. phosphatidylcholine (1-16:1, 2-18:1) transport, ER membrane-mitochondrial membrane
   phosphatidylcholine (1-16:1, 2-18:1) [endoplasmic reticulum membrane] -> phosphatidylcholine (1-16:1, 2-18:1) [mitochondrial membrane]

2602. phosphatidylcholine (1-16:1, 2-18:1) transport, ER membrane-cell envelope
   phosphatidylcholine (1-16:1, 2-18:1) [endoplasmic reticulum membrane] -> phosphatidylcholine (1-16:1, 2-18:1) [cell envelope]

2603. phosphatidylcholine (1-16:1, 2-18:1) transport, ER membrane-cell envelope (reversible)
   phosphatidylcholine (1-16:1, 2-18:1) [cell envelope] -> phosphatidylcholine (1-16:1, 2-18:1) [endoplasmic reticulum membrane]

2604. lysoPC acyltransferase (1-18:0, 2-16:1), mitochondrial membrane
   1-acylglycerophosphocholine (18:0) + palmitoleoyl-CoA(4-) -> phosphatidylcholine (1-18:0, 2-16:1) + CoA  (mitochondrial membrane)

2605. phosphatidylcholine (1-18:0, 2-16:1) transport, ER membrane-mitochondrial membrane (reversible)
   phosphatidylcholine (1-18:0, 2-16:1) [mitochondrial membrane] -> phosphatidylcholine (1-18:0, 2-16:1) [endoplasmic reticulum membrane]

2606. phosphatidylcholine (1-18:0, 2-16:1) transport, ER membrane-lipid particle
   phosphatidylcholine (1-18:0, 2-16:1) [endoplasmic reticulum membrane] -> phosphatidylcholine (1-18:0, 2-16:1) [lipid particle]

2607. phosphatidylcholine (1-18:0, 2-16:1) transport, ER membrane-lipid particle (reversible)
   phosphatidylcholine (1-18:0, 2-16:1) [lipid particle] -> phosphatidylcholine (1-18:0, 2-16:1) [endoplasmic reticulum membrane]

2608. phosphatidylcholine (1-18:0, 2-16:1) transport, ER membrane-mitochondrial membrane
   phosphatidylcholine (1-18:0, 2-16:1) [endoplasmic reticulum membrane] -> phosphatidylcholine (1-18:0, 2-16:1) [mitochondrial membrane]

2609. phosphatidylcholine (1-18:0, 2-16:1) transport, ER membrane-cell envelope
   phosphatidylcholine (1-18:0, 2-16:1) [endoplasmic reticulum membrane] -> phosphatidylcholine (1-18:0, 2-16:1) [cell envelope]

2610. phosphatidylcholine (1-18:0, 2-16:1) transport, ER membrane-cell envelope (reversible)
   phosphatidylcholine (1-18:0, 2-16:1) [cell envelope] -> phosphatidylcholine (1-18:0, 2-16:1) [endoplasmic reticulum membrane]

2611. lysoPC acyltransferase (1-18:0, 2-18:1), mitochondrial membrane
   1-acylglycerophosphocholine (18:0) + oleoyl-CoA -> phosphatidylcholine (1-18:0, 2-18:1) + CoA  (mitochondrial membrane)

2612. phosphatidylcholine (1-18:0, 2-18:1) transport, ER membrane-mitochondrial membrane (reversible)
   phosphatidylcholine (1-18:0, 2-18:1) [mitochondrial membrane] -> phosphatidylcholine (1-18:0, 2-18:1) [endoplasmic reticulum membrane]

2613. phosphatidylcholine (1-18:0, 2-18:1) transport, ER membrane-lipid particle
   phosphatidylcholine (1-18:0, 2-18:1) [endoplasmic reticulum membrane] -> phosphatidylcholine (1-18:0, 2-18:1) [lipid particle]

2614. phosphatidylcholine (1-18:0, 2-18:1) transport, ER membrane-lipid particle (reversible)
   phosphatidylcholine (1-18:0, 2-18:1) [lipid particle] -> phosphatidylcholine (1-18:0, 2-18:1) [endoplasmic reticulum membrane]

2615. phosphatidylcholine (1-18:0, 2-18:1) transport, ER membrane-mitochondrial membrane
   phosphatidylcholine (1-18:0, 2-18:1) [endoplasmic reticulum membrane] -> phosphatidylcholine (1-18:0, 2-18:1) [mitochondrial membrane]

2616. phosphatidylcholine (1-18:0, 2-18:1) transport, ER membrane-cell envelope
   phosphatidylcholine (1-18:0, 2-18:1) [endoplasmic reticulum membrane] -> phosphatidylcholine (1-18:0, 2-18:1) [cell envelope]

2617. phosphatidylcholine (1-18:0, 2-18:1) transport, ER membrane-cell envelope (reversible)
   phosphatidylcholine (1-18:0, 2-18:1) [cell envelope] -> phosphatidylcholine (1-18:0, 2-18:1) [endoplasmic reticulum membrane]

2618. lysoPC acyltransferase (1-18:1, 2-16:1), mitochondrial membrane
   1-acylglycerophosphocholine (18:1) + palmitoleoyl-CoA(4-) -> phosphatidylcholine (1-18:1, 2-16:1) + CoA  (mitochondrial membrane)

2619. phosphatidylcholine (1-18:1, 2-16:1) transport, ER membrane-mitochondrial membrane (reversible)
   phosphatidylcholine (1-18:1, 2-16:1) [mitochondrial membrane] -> phosphatidylcholine (1-18:1, 2-16:1) [endoplasmic reticulum membrane]

2620. phosphatidylcholine (1-18:1, 2-16:1) transport, ER membrane-lipid particle
   phosphatidylcholine (1-18:1, 2-16:1) [endoplasmic reticulum membrane] -> phosphatidylcholine (1-18:1, 2-16:1) [lipid particle]

2621. phosphatidylcholine (1-18:1, 2-16:1) transport, ER membrane-lipid particle (reversible)
   phosphatidylcholine (1-18:1, 2-16:1) [lipid particle] -> phosphatidylcholine (1-18:1, 2-16:1) [endoplasmic reticulum membrane]

2622. phosphatidylcholine (1-18:1, 2-16:1) transport, ER membrane-mitochondrial membrane
   phosphatidylcholine (1-18:1, 2-16:1) [endoplasmic reticulum membrane] -> phosphatidylcholine (1-18:1, 2-16:1) [mitochondrial membrane]

2623. phosphatidylcholine (1-18:1, 2-16:1) transport, ER membrane-cell envelope
   phosphatidylcholine (1-18:1, 2-16:1) [endoplasmic reticulum membrane] -> phosphatidylcholine (1-18:1, 2-16:1) [cell envelope]

2624. phosphatidylcholine (1-18:1, 2-16:1) transport, ER membrane-cell envelope (reversible)
   phosphatidylcholine (1-18:1, 2-16:1) [cell envelope] -> phosphatidylcholine (1-18:1, 2-16:1) [endoplasmic reticulum membrane]

2625. lysoPC acyltransferase (1-18:1, 2-18:1), mitochondrial membrane
   1-acylglycerophosphocholine (18:1) + oleoyl-CoA -> phosphatidylcholine (1-18:1, 2-18:1) + CoA  (mitochondrial membrane)

2626. phosphatidylcholine (1-18:1, 2-18:1) transport, ER membrane-mitochondrial membrane (reversible)
   phosphatidylcholine (1-18:1, 2-18:1) [mitochondrial membrane] -> phosphatidylcholine (1-18:1, 2-18:1) [endoplasmic reticulum membrane]

2627. phosphatidylcholine (1-18:1, 2-18:1) transport, ER membrane-lipid particle
   phosphatidylcholine (1-18:1, 2-18:1) [endoplasmic reticulum membrane] -> phosphatidylcholine (1-18:1, 2-18:1) [lipid particle]

2628. phosphatidylcholine (1-18:1, 2-18:1) transport, ER membrane-lipid particle (reversible)
   phosphatidylcholine (1-18:1, 2-18:1) [lipid particle] -> phosphatidylcholine (1-18:1, 2-18:1) [endoplasmic reticulum membrane]

2629. phosphatidylcholine (1-18:1, 2-18:1) transport, ER membrane-mitochondrial membrane
   phosphatidylcholine (1-18:1, 2-18:1) [endoplasmic reticulum membrane] -> phosphatidylcholine (1-18:1, 2-18:1) [mitochondrial membrane]

2630. phosphatidylcholine (1-18:1, 2-18:1) transport, ER membrane-cell envelope
   phosphatidylcholine (1-18:1, 2-18:1) [endoplasmic reticulum membrane] -> phosphatidylcholine (1-18:1, 2-18:1) [cell envelope]

2631. phosphatidylcholine (1-18:1, 2-18:1) transport, ER membrane-cell envelope (reversible)
   phosphatidylcholine (1-18:1, 2-18:1) [cell envelope] -> phosphatidylcholine (1-18:1, 2-18:1) [endoplasmic reticulum membrane]

2632. malonyl-CoA transport, cytoplasm-ER membrane
   malonyl-CoA [cytoplasm] -> malonyl-CoA [endoplasmic reticulum membrane]

2633. malonyl-CoA transport, cytoplasm-ER membrane (reversible)
   malonyl-CoA [endoplasmic reticulum membrane] -> malonyl-CoA [cytoplasm]

2634. lauroyl-CoA transport, cytoplasm-ER membrane
   lauroyl-CoA [cytoplasm] -> lauroyl-CoA [endoplasmic reticulum membrane]

2635. lauroyl-CoA transport, cytoplasm-ER membrane (reversible)
   lauroyl-CoA [endoplasmic reticulum membrane] -> lauroyl-CoA [cytoplasm]

2636. lauroyl-CoA transport, cytoplasm-lipid particle
   lauroyl-CoA [cytoplasm] -> lauroyl-CoA [lipid particle]

2637. lauroyl-CoA transport, cytoplasm-lipid particle (reversible)
   lauroyl-CoA [lipid particle] -> lauroyl-CoA [cytoplasm]

2638. myristoyl-CoA transport, cytoplasm-ER membrane
   myristoyl-CoA [cytoplasm] -> myristoyl-CoA [endoplasmic reticulum membrane]

2639. myristoyl-CoA transport, cytoplasm-ER membrane (reversible)
   myristoyl-CoA [endoplasmic reticulum membrane] -> myristoyl-CoA [cytoplasm]

2640. myristoyl-CoA transport, cytoplasm-lipid particle
   myristoyl-CoA [cytoplasm] -> myristoyl-CoA [lipid particle]

2641. myristoyl-CoA transport, cytoplasm-lipid particle (reversible)
   myristoyl-CoA [lipid particle] -> myristoyl-CoA [cytoplasm]

2642. palmitoleoyl-CoA transport, cytoplasm-ER membrane
   palmitoleoyl-CoA(4-) [cytoplasm] -> palmitoleoyl-CoA(4-) [endoplasmic reticulum membrane]

2643. palmitoleoyl-CoA transport, cytoplasm-ER membrane (reversible)
   palmitoleoyl-CoA(4-) [endoplasmic reticulum membrane] -> palmitoleoyl-CoA(4-) [cytoplasm]

2644. palmitoleoyl-CoA transport, cytoplasm-lipid particle
   palmitoleoyl-CoA(4-) [cytoplasm] -> palmitoleoyl-CoA(4-) [lipid particle]

2645. palmitoleoyl-CoA transport, cytoplasm-lipid particle (reversible)
   palmitoleoyl-CoA(4-) [lipid particle] -> palmitoleoyl-CoA(4-) [cytoplasm]

2646. palmitoleoyl-CoA transport, cytoplasm-mitochondrial membrane
   palmitoleoyl-CoA(4-) [cytoplasm] -> palmitoleoyl-CoA(4-) [mitochondrial membrane]

2647. palmitoleoyl-CoA transport, cytoplasm-mitochondrial membrane (reversible)
   palmitoleoyl-CoA(4-) [mitochondrial membrane] -> palmitoleoyl-CoA(4-) [cytoplasm]

2648. oleoyl-CoA transport, cytoplasm-ER membrane
   oleoyl-CoA [cytoplasm] -> oleoyl-CoA [endoplasmic reticulum membrane]

2649. oleoyl-CoA transport, cytoplasm-ER membrane (reversible)
   oleoyl-CoA [endoplasmic reticulum membrane] -> oleoyl-CoA [cytoplasm]

2650. oleoyl-CoA transport, cytoplasm-lipid particle
   oleoyl-CoA [cytoplasm] -> oleoyl-CoA [lipid particle]

2651. oleoyl-CoA transport, cytoplasm-lipid particle (reversible)
   oleoyl-CoA [lipid particle] -> oleoyl-CoA [cytoplasm]

2652. oleoyl-CoA transport, cytoplasm-mitochondrial membrane
   oleoyl-CoA [cytoplasm] -> oleoyl-CoA [mitochondrial membrane]

2653. oleoyl-CoA transport, cytoplasm-mitochondrial membrane (reversible)
   oleoyl-CoA [mitochondrial membrane] -> oleoyl-CoA [cytoplasm]

2654. icosanoyl-CoA transport, cytoplasm-ER membrane
   icosanoyl-CoA [cytoplasm] -> icosanoyl-CoA [endoplasmic reticulum membrane]

2655. icosanoyl-CoA transport, cytoplasm-ER membrane (reversible)
   icosanoyl-CoA [endoplasmic reticulum membrane] -> icosanoyl-CoA [cytoplasm]

2656. icosanoyl-CoA transport, cell envelope-cytoplasm (reversible)
   icosanoyl-CoA [cytoplasm] -> icosanoyl-CoA [cell envelope]

2657. icosanoyl-CoA transport, cell envelope-cytoplasm
   icosanoyl-CoA [cell envelope] -> icosanoyl-CoA [cytoplasm]

2658. CTP transport, cytoplasm-ER membrane
   CTP [cytoplasm] -> CTP [endoplasmic reticulum membrane]

2659. CTP transport, cytoplasm-ER membrane (reversible)
   CTP [endoplasmic reticulum membrane] -> CTP [cytoplasm]

2660. CDP-ethanolamine transport, cytoplasm-ER membrane
   CDP-ethanolamine [cytoplasm] -> CDP-ethanolamine [endoplasmic reticulum membrane]

2661. CDP-ethanolamine transport, cytoplasm-ER membrane (reversible)
   CDP-ethanolamine [endoplasmic reticulum membrane] -> CDP-ethanolamine [cytoplasm]

2662. CDP-choline transport, cytoplasm-ER membrane
   CDP-choline [cytoplasm] -> CDP-choline [endoplasmic reticulum membrane]

2663. CDP-choline transport, cytoplasm-ER membrane (reversible)
   CDP-choline [endoplasmic reticulum membrane] -> CDP-choline [cytoplasm]

2664. 1-phosphatidyl-1D-myo-inositol (1-16:0, 2-16:1) transport, cytoplasm-ER membrane
   1-phosphatidyl-1D-myo-inositol (1-16:0, 2-16:1) [cytoplasm] -> 1-phosphatidyl-1D-myo-inositol (1-16:0, 2-16:1) [endoplasmic reticulum membrane]

2665. 1-phosphatidyl-1D-myo-inositol (1-16:0, 2-16:1) transport, ER membrane-Golgi membrane
   1-phosphatidyl-1D-myo-inositol (1-16:0, 2-16:1) [endoplasmic reticulum membrane] -> 1-phosphatidyl-1D-myo-inositol (1-16:0, 2-16:1) [Golgi membrane]

2666. 1-phosphatidyl-1D-myo-inositol (1-16:0, 2-16:1) transport, ER membrane-Golgi membrane (reversible)
   1-phosphatidyl-1D-myo-inositol (1-16:0, 2-16:1) [Golgi membrane] -> 1-phosphatidyl-1D-myo-inositol (1-16:0, 2-16:1) [endoplasmic reticulum membrane]

2667. 1-phosphatidyl-1D-myo-inositol (1-16:0, 2-16:1) transport, ER membrane-vacuolar membrane
   1-phosphatidyl-1D-myo-inositol (1-16:0, 2-16:1) [endoplasmic reticulum membrane] -> 1-phosphatidyl-1D-myo-inositol (1-16:0, 2-16:1) [vacuolar membrane]

2668. 1-phosphatidyl-1D-myo-inositol (1-16:0, 2-16:1) transport, ER membrane-vacuolar membrane (reversible)
   1-phosphatidyl-1D-myo-inositol (1-16:0, 2-16:1) [vacuolar membrane] -> 1-phosphatidyl-1D-myo-inositol (1-16:0, 2-16:1) [endoplasmic reticulum membrane]

2669. 1-phosphatidyl-1D-myo-inositol (1-16:0, 2-16:1) transport, ER membrane-cell envelope
   1-phosphatidyl-1D-myo-inositol (1-16:0, 2-16:1) [endoplasmic reticulum membrane] -> 1-phosphatidyl-1D-myo-inositol (1-16:0, 2-16:1) [cell envelope]

2670. 1-phosphatidyl-1D-myo-inositol (1-16:0, 2-16:1) transport, ER membrane-cell envelope (reversible)
   1-phosphatidyl-1D-myo-inositol (1-16:0, 2-16:1) [cell envelope] -> 1-phosphatidyl-1D-myo-inositol (1-16:0, 2-16:1) [endoplasmic reticulum membrane]

2671. 1-phosphatidyl-1D-myo-inositol (1-16:0, 2-16:1) transport, ER membrane-nucleus
   1-phosphatidyl-1D-myo-inositol (1-16:0, 2-16:1) [endoplasmic reticulum membrane] -> 1-phosphatidyl-1D-myo-inositol (1-16:0, 2-16:1) [nucleus]

2672. 1-phosphatidyl-1D-myo-inositol (1-16:0, 2-16:1) transport, ER membrane-nucleus (reversible)
   1-phosphatidyl-1D-myo-inositol (1-16:0, 2-16:1) [nucleus] -> 1-phosphatidyl-1D-myo-inositol (1-16:0, 2-16:1) [endoplasmic reticulum membrane]

2673. 1-phosphatidyl-1D-myo-inositol (1-16:0, 2-16:1) transport, cytoplasm-ER membrane (reversible)
   1-phosphatidyl-1D-myo-inositol (1-16:0, 2-16:1) [endoplasmic reticulum membrane] -> 1-phosphatidyl-1D-myo-inositol (1-16:0, 2-16:1) [cytoplasm]

2674. 1-phosphatidyl-1D-myo-inositol (1-16:1, 2-16:1) transport, cytoplasm-ER membrane
   1-phosphatidyl-1D-myo-inositol (1-16:1, 2-16:1) [cytoplasm] -> 1-phosphatidyl-1D-myo-inositol (1-16:1, 2-16:1) [endoplasmic reticulum membrane]

2675. 1-phosphatidyl-1D-myo-inositol (1-16:1, 2-16:1) transport, ER membrane-Golgi membrane
   1-phosphatidyl-1D-myo-inositol (1-16:1, 2-16:1) [endoplasmic reticulum membrane] -> 1-phosphatidyl-1D-myo-inositol (1-16:1, 2-16:1) [Golgi membrane]

2676. 1-phosphatidyl-1D-myo-inositol (1-16:1, 2-16:1) transport, ER membrane-Golgi membrane (reversible)
   1-phosphatidyl-1D-myo-inositol (1-16:1, 2-16:1) [Golgi membrane] -> 1-phosphatidyl-1D-myo-inositol (1-16:1, 2-16:1) [endoplasmic reticulum membrane]

2677. 1-phosphatidyl-1D-myo-inositol (1-16:1, 2-16:1) transport, ER membrane-vacuolar membrane
   1-phosphatidyl-1D-myo-inositol (1-16:1, 2-16:1) [endoplasmic reticulum membrane] -> 1-phosphatidyl-1D-myo-inositol (1-16:1, 2-16:1) [vacuolar membrane]

2678. 1-phosphatidyl-1D-myo-inositol (1-16:1, 2-16:1) transport, ER membrane-vacuolar membrane (reversible)
   1-phosphatidyl-1D-myo-inositol (1-16:1, 2-16:1) [vacuolar membrane] -> 1-phosphatidyl-1D-myo-inositol (1-16:1, 2-16:1) [endoplasmic reticulum membrane]

2679. 1-phosphatidyl-1D-myo-inositol (1-16:1, 2-16:1) transport, ER membrane-cell envelope
   1-phosphatidyl-1D-myo-inositol (1-16:1, 2-16:1) [endoplasmic reticulum membrane] -> 1-phosphatidyl-1D-myo-inositol (1-16:1, 2-16:1) [cell envelope]

2680. 1-phosphatidyl-1D-myo-inositol (1-16:1, 2-16:1) transport, ER membrane-cell envelope (reversible)
   1-phosphatidyl-1D-myo-inositol (1-16:1, 2-16:1) [cell envelope] -> 1-phosphatidyl-1D-myo-inositol (1-16:1, 2-16:1) [endoplasmic reticulum membrane]

2681. 1-phosphatidyl-1D-myo-inositol (1-16:1, 2-16:1) transport, ER membrane-nucleus
   1-phosphatidyl-1D-myo-inositol (1-16:1, 2-16:1) [endoplasmic reticulum membrane] -> 1-phosphatidyl-1D-myo-inositol (1-16:1, 2-16:1) [nucleus]

2682. 1-phosphatidyl-1D-myo-inositol (1-16:1, 2-16:1) transport, ER membrane-nucleus (reversible)
   1-phosphatidyl-1D-myo-inositol (1-16:1, 2-16:1) [nucleus] -> 1-phosphatidyl-1D-myo-inositol (1-16:1, 2-16:1) [endoplasmic reticulum membrane]

2683. 1-phosphatidyl-1D-myo-inositol (1-16:1, 2-16:1) transport, cytoplasm-ER membrane (reversible)
   1-phosphatidyl-1D-myo-inositol (1-16:1, 2-16:1) [endoplasmic reticulum membrane] -> 1-phosphatidyl-1D-myo-inositol (1-16:1, 2-16:1) [cytoplasm]

2684. 1-phosphatidyl-1D-myo-inositol (1-18:1, 2-16:1) transport, cytoplasm-ER membrane
   1-phosphatidyl-1D-myo-inositol (1-18:1, 2-16:1) [cytoplasm] -> 1-phosphatidyl-1D-myo-inositol (1-18:1, 2-16:1) [endoplasmic reticulum membrane]

2685. 1-phosphatidyl-1D-myo-inositol (1-18:1, 2-16:1) transport, ER membrane-Golgi membrane
   1-phosphatidyl-1D-myo-inositol (1-18:1, 2-16:1) [endoplasmic reticulum membrane] -> 1-phosphatidyl-1D-myo-inositol (1-18:1, 2-16:1) [Golgi membrane]

2686. 1-phosphatidyl-1D-myo-inositol (1-18:1, 2-16:1) transport, ER membrane-Golgi membrane (reversible)
   1-phosphatidyl-1D-myo-inositol (1-18:1, 2-16:1) [Golgi membrane] -> 1-phosphatidyl-1D-myo-inositol (1-18:1, 2-16:1) [endoplasmic reticulum membrane]

2687. 1-phosphatidyl-1D-myo-inositol (1-18:1, 2-16:1) transport, ER membrane-vacuolar membrane
   1-phosphatidyl-1D-myo-inositol (1-18:1, 2-16:1) [endoplasmic reticulum membrane] -> 1-phosphatidyl-1D-myo-inositol (1-18:1, 2-16:1) [vacuolar membrane]

2688. 1-phosphatidyl-1D-myo-inositol (1-18:1, 2-16:1) transport, ER membrane-vacuolar membrane (reversible)
   1-phosphatidyl-1D-myo-inositol (1-18:1, 2-16:1) [vacuolar membrane] -> 1-phosphatidyl-1D-myo-inositol (1-18:1, 2-16:1) [endoplasmic reticulum membrane]

2689. 1-phosphatidyl-1D-myo-inositol (1-18:1, 2-16:1) transport, ER membrane-cell envelope
   1-phosphatidyl-1D-myo-inositol (1-18:1, 2-16:1) [endoplasmic reticulum membrane] -> 1-phosphatidyl-1D-myo-inositol (1-18:1, 2-16:1) [cell envelope]

2690. 1-phosphatidyl-1D-myo-inositol (1-18:1, 2-16:1) transport, ER membrane-cell envelope (reversible)
   1-phosphatidyl-1D-myo-inositol (1-18:1, 2-16:1) [cell envelope] -> 1-phosphatidyl-1D-myo-inositol (1-18:1, 2-16:1) [endoplasmic reticulum membrane]

2691. 1-phosphatidyl-1D-myo-inositol (1-18:1, 2-16:1) transport, ER membrane-nucleus
   1-phosphatidyl-1D-myo-inositol (1-18:1, 2-16:1) [endoplasmic reticulum membrane] -> 1-phosphatidyl-1D-myo-inositol (1-18:1, 2-16:1) [nucleus]

2692. 1-phosphatidyl-1D-myo-inositol (1-18:1, 2-16:1) transport, ER membrane-nucleus (reversible)
   1-phosphatidyl-1D-myo-inositol (1-18:1, 2-16:1) [nucleus] -> 1-phosphatidyl-1D-myo-inositol (1-18:1, 2-16:1) [endoplasmic reticulum membrane]

2693. 1-phosphatidyl-1D-myo-inositol (1-18:1, 2-16:1) transport, cytoplasm-ER membrane (reversible)
   1-phosphatidyl-1D-myo-inositol (1-18:1, 2-16:1) [endoplasmic reticulum membrane] -> 1-phosphatidyl-1D-myo-inositol (1-18:1, 2-16:1) [cytoplasm]

2694. 1-phosphatidyl-1D-myo-inositol (1-16:0, 2-18:1) transport, cytoplasm-ER membrane
   1-phosphatidyl-1D-myo-inositol (1-16:0, 2-18:1) [cytoplasm] -> 1-phosphatidyl-1D-myo-inositol (1-16:0, 2-18:1) [endoplasmic reticulum membrane]

2695. 1-phosphatidyl-1D-myo-inositol (1-16:0, 2-18:1) transport, ER membrane-Golgi membrane
   1-phosphatidyl-1D-myo-inositol (1-16:0, 2-18:1) [endoplasmic reticulum membrane] -> 1-phosphatidyl-1D-myo-inositol (1-16:0, 2-18:1) [Golgi membrane]

2696. 1-phosphatidyl-1D-myo-inositol (1-16:0, 2-18:1) transport, ER membrane-Golgi membrane (reversible)
   1-phosphatidyl-1D-myo-inositol (1-16:0, 2-18:1) [Golgi membrane] -> 1-phosphatidyl-1D-myo-inositol (1-16:0, 2-18:1) [endoplasmic reticulum membrane]

2697. 1-phosphatidyl-1D-myo-inositol (1-16:0, 2-18:1) transport, ER membrane-vacuolar membrane
   1-phosphatidyl-1D-myo-inositol (1-16:0, 2-18:1) [endoplasmic reticulum membrane] -> 1-phosphatidyl-1D-myo-inositol (1-16:0, 2-18:1) [vacuolar membrane]

2698. 1-phosphatidyl-1D-myo-inositol (1-16:0, 2-18:1) transport, ER membrane-vacuolar membrane (reversible)
   1-phosphatidyl-1D-myo-inositol (1-16:0, 2-18:1) [vacuolar membrane] -> 1-phosphatidyl-1D-myo-inositol (1-16:0, 2-18:1) [endoplasmic reticulum membrane]

2699. 1-phosphatidyl-1D-myo-inositol (1-16:0, 2-18:1) transport, ER membrane-cell envelope
   1-phosphatidyl-1D-myo-inositol (1-16:0, 2-18:1) [endoplasmic reticulum membrane] -> 1-phosphatidyl-1D-myo-inositol (1-16:0, 2-18:1) [cell envelope]

2700. 1-phosphatidyl-1D-myo-inositol (1-16:0, 2-18:1) transport, ER membrane-cell envelope (reversible)
   1-phosphatidyl-1D-myo-inositol (1-16:0, 2-18:1) [cell envelope] -> 1-phosphatidyl-1D-myo-inositol (1-16:0, 2-18:1) [endoplasmic reticulum membrane]

2701. 1-phosphatidyl-1D-myo-inositol (1-16:0, 2-18:1) transport, ER membrane-nucleus
   1-phosphatidyl-1D-myo-inositol (1-16:0, 2-18:1) [endoplasmic reticulum membrane] -> 1-phosphatidyl-1D-myo-inositol (1-16:0, 2-18:1) [nucleus]

2702. 1-phosphatidyl-1D-myo-inositol (1-16:0, 2-18:1) transport, ER membrane-nucleus (reversible)
   1-phosphatidyl-1D-myo-inositol (1-16:0, 2-18:1) [nucleus] -> 1-phosphatidyl-1D-myo-inositol (1-16:0, 2-18:1) [endoplasmic reticulum membrane]

2703. 1-phosphatidyl-1D-myo-inositol (1-16:0, 2-18:1) transport, cytoplasm-ER membrane (reversible)
   1-phosphatidyl-1D-myo-inositol (1-16:0, 2-18:1) [endoplasmic reticulum membrane] -> 1-phosphatidyl-1D-myo-inositol (1-16:0, 2-18:1) [cytoplasm]

2704. 1-phosphatidyl-1D-myo-inositol (1-16:1, 2-18:1) transport, cytoplasm-ER membrane
   1-phosphatidyl-1D-myo-inositol (1-16:1, 2-18:1) [cytoplasm] -> 1-phosphatidyl-1D-myo-inositol (1-16:1, 2-18:1) [endoplasmic reticulum membrane]

2705. 1-phosphatidyl-1D-myo-inositol (1-16:1, 2-18:1) transport, ER membrane-Golgi membrane
   1-phosphatidyl-1D-myo-inositol (1-16:1, 2-18:1) [endoplasmic reticulum membrane] -> 1-phosphatidyl-1D-myo-inositol (1-16:1, 2-18:1) [Golgi membrane]

2706. 1-phosphatidyl-1D-myo-inositol (1-16:1, 2-18:1) transport, ER membrane-Golgi membrane (reversible)
   1-phosphatidyl-1D-myo-inositol (1-16:1, 2-18:1) [Golgi membrane] -> 1-phosphatidyl-1D-myo-inositol (1-16:1, 2-18:1) [endoplasmic reticulum membrane]

2707. 1-phosphatidyl-1D-myo-inositol (1-16:1, 2-18:1) transport, ER membrane-vacuolar membrane
   1-phosphatidyl-1D-myo-inositol (1-16:1, 2-18:1) [endoplasmic reticulum membrane] -> 1-phosphatidyl-1D-myo-inositol (1-16:1, 2-18:1) [vacuolar membrane]

2708. 1-phosphatidyl-1D-myo-inositol (1-16:1, 2-18:1) transport, ER membrane-vacuolar membrane (reversible)
   1-phosphatidyl-1D-myo-inositol (1-16:1, 2-18:1) [vacuolar membrane] -> 1-phosphatidyl-1D-myo-inositol (1-16:1, 2-18:1) [endoplasmic reticulum membrane]

2709. 1-phosphatidyl-1D-myo-inositol (1-16:1, 2-18:1) transport, ER membrane-cell envelope
   1-phosphatidyl-1D-myo-inositol (1-16:1, 2-18:1) [endoplasmic reticulum membrane] -> 1-phosphatidyl-1D-myo-inositol (1-16:1, 2-18:1) [cell envelope]

2710. 1-phosphatidyl-1D-myo-inositol (1-16:1, 2-18:1) transport, ER membrane-cell envelope (reversible)
   1-phosphatidyl-1D-myo-inositol (1-16:1, 2-18:1) [cell envelope] -> 1-phosphatidyl-1D-myo-inositol (1-16:1, 2-18:1) [endoplasmic reticulum membrane]

2711. 1-phosphatidyl-1D-myo-inositol (1-16:1, 2-18:1) transport, ER membrane-nucleus
   1-phosphatidyl-1D-myo-inositol (1-16:1, 2-18:1) [endoplasmic reticulum membrane] -> 1-phosphatidyl-1D-myo-inositol (1-16:1, 2-18:1) [nucleus]

2712. 1-phosphatidyl-1D-myo-inositol (1-16:1, 2-18:1) transport, ER membrane-nucleus (reversible)
   1-phosphatidyl-1D-myo-inositol (1-16:1, 2-18:1) [nucleus] -> 1-phosphatidyl-1D-myo-inositol (1-16:1, 2-18:1) [endoplasmic reticulum membrane]

2713. 1-phosphatidyl-1D-myo-inositol (1-16:1, 2-18:1) transport, cytoplasm-ER membrane (reversible)
   1-phosphatidyl-1D-myo-inositol (1-16:1, 2-18:1) [endoplasmic reticulum membrane] -> 1-phosphatidyl-1D-myo-inositol (1-16:1, 2-18:1) [cytoplasm]

2714. 1-phosphatidyl-1D-myo-inositol (1-18:1, 2-18:1) transport, cytoplasm-ER membrane
   1-phosphatidyl-1D-myo-inositol (1-18:1, 2-18:1) [cytoplasm] -> 1-phosphatidyl-1D-myo-inositol (1-18:1, 2-18:1) [endoplasmic reticulum membrane]

2715. 1-phosphatidyl-1D-myo-inositol (1-18:1, 2-18:1) transport, ER membrane-Golgi membrane
   1-phosphatidyl-1D-myo-inositol (1-18:1, 2-18:1) [endoplasmic reticulum membrane] -> 1-phosphatidyl-1D-myo-inositol (1-18:1, 2-18:1) [Golgi membrane]

2716. 1-phosphatidyl-1D-myo-inositol (1-18:1, 2-18:1) transport, ER membrane-Golgi membrane (reversible)
   1-phosphatidyl-1D-myo-inositol (1-18:1, 2-18:1) [Golgi membrane] -> 1-phosphatidyl-1D-myo-inositol (1-18:1, 2-18:1) [endoplasmic reticulum membrane]

2717. 1-phosphatidyl-1D-myo-inositol (1-18:1, 2-18:1) transport, ER membrane-vacuolar membrane
   1-phosphatidyl-1D-myo-inositol (1-18:1, 2-18:1) [endoplasmic reticulum membrane] -> 1-phosphatidyl-1D-myo-inositol (1-18:1, 2-18:1) [vacuolar membrane]

2718. 1-phosphatidyl-1D-myo-inositol (1-18:1, 2-18:1) transport, ER membrane-vacuolar membrane (reversible)
   1-phosphatidyl-1D-myo-inositol (1-18:1, 2-18:1) [vacuolar membrane] -> 1-phosphatidyl-1D-myo-inositol (1-18:1, 2-18:1) [endoplasmic reticulum membrane]

2719. 1-phosphatidyl-1D-myo-inositol (1-18:1, 2-18:1) transport, ER membrane-cell envelope
   1-phosphatidyl-1D-myo-inositol (1-18:1, 2-18:1) [endoplasmic reticulum membrane] -> 1-phosphatidyl-1D-myo-inositol (1-18:1, 2-18:1) [cell envelope]

2720. 1-phosphatidyl-1D-myo-inositol (1-18:1, 2-18:1) transport, ER membrane-cell envelope (reversible)
   1-phosphatidyl-1D-myo-inositol (1-18:1, 2-18:1) [cell envelope] -> 1-phosphatidyl-1D-myo-inositol (1-18:1, 2-18:1) [endoplasmic reticulum membrane]

2721. 1-phosphatidyl-1D-myo-inositol (1-18:1, 2-18:1) transport, ER membrane-nucleus
   1-phosphatidyl-1D-myo-inositol (1-18:1, 2-18:1) [endoplasmic reticulum membrane] -> 1-phosphatidyl-1D-myo-inositol (1-18:1, 2-18:1) [nucleus]

2722. 1-phosphatidyl-1D-myo-inositol (1-18:1, 2-18:1) transport, ER membrane-nucleus (reversible)
   1-phosphatidyl-1D-myo-inositol (1-18:1, 2-18:1) [nucleus] -> 1-phosphatidyl-1D-myo-inositol (1-18:1, 2-18:1) [endoplasmic reticulum membrane]

2723. 1-phosphatidyl-1D-myo-inositol (1-18:1, 2-18:1) transport, cytoplasm-ER membrane (reversible)
   1-phosphatidyl-1D-myo-inositol (1-18:1, 2-18:1) [endoplasmic reticulum membrane] -> 1-phosphatidyl-1D-myo-inositol (1-18:1, 2-18:1) [cytoplasm]

2724. sn-glycero-3-phosphocholine transport, ER membrane-cytoplasm
   sn-glycero-3-phosphocholine [endoplasmic reticulum membrane] -> sn-glycero-3-phosphocholine [cytoplasm]

2725. sn-glycero-3-phosphocholine transport, ER membrane-cytoplasm (reversible)
   sn-glycero-3-phosphocholine [cytoplasm] -> sn-glycero-3-phosphocholine [endoplasmic reticulum membrane]

2726. 1-phosphatidyl-1D-myo-inositol 4,5-bisphosphate (1-16:0, 2-16:1) transport, cell envelope-cytoplasm
   1-phosphatidyl-1D-myo-inositol 4,5-bisphosphate (1-16:0, 2-16:1) [cell envelope] -> 1-phosphatidyl-1D-myo-inositol 4,5-bisphosphate (1-16:0, 2-16:1) [cytoplasm]

2727. 1-phosphatidyl-1D-myo-inositol 4,5-bisphosphate (1-16:0, 2-16:1) transport, cell envelope-cytoplasm (reversible)
   1-phosphatidyl-1D-myo-inositol 4,5-bisphosphate (1-16:0, 2-16:1) [cytoplasm] -> 1-phosphatidyl-1D-myo-inositol 4,5-bisphosphate (1-16:0, 2-16:1) [cell envelope]

2728. 1-phosphatidyl-1D-myo-inositol 4,5-bisphosphate (1-16:0, 2-16:1) transport, cell envelope-ER membrane
   1-phosphatidyl-1D-myo-inositol 4,5-bisphosphate (1-16:0, 2-16:1) [cell envelope] -> 1-phosphatidyl-1D-myo-inositol 4,5-bisphosphate (1-16:0, 2-16:1) [endoplasmic reticulum membrane]

2729. 1-phosphatidyl-1D-myo-inositol 4,5-bisphosphate (1-16:0, 2-16:1) transport, cell envelope-ER membrane (reversible)
   1-phosphatidyl-1D-myo-inositol 4,5-bisphosphate (1-16:0, 2-16:1) [endoplasmic reticulum membrane] -> 1-phosphatidyl-1D-myo-inositol 4,5-bisphosphate (1-16:0, 2-16:1) [cell envelope]

2730. 1-phosphatidyl-1D-myo-inositol 4,5-bisphosphate (1-16:0, 2-16:1) transport, nucleus-cytoplasm (reversible)
   1-phosphatidyl-1D-myo-inositol 4,5-bisphosphate (1-16:0, 2-16:1) [cytoplasm] -> 1-phosphatidyl-1D-myo-inositol 4,5-bisphosphate (1-16:0, 2-16:1) [nucleus]

2731. 1-phosphatidyl-1D-myo-inositol 4,5-bisphosphate (1-16:0, 2-16:1) transport, nucleus-cytoplasm
   1-phosphatidyl-1D-myo-inositol 4,5-bisphosphate (1-16:0, 2-16:1) [nucleus] -> 1-phosphatidyl-1D-myo-inositol 4,5-bisphosphate (1-16:0, 2-16:1) [cytoplasm]

2732. 1-phosphatidyl-1D-myo-inositol 4,5-bisphosphate (1-16:1, 2-16:1) transport, cell envelope-cytoplasm
   1-phosphatidyl-1D-myo-inositol 4,5-bisphosphate (1-16:1, 2-16:1) [cell envelope] -> 1-phosphatidyl-1D-myo-inositol 4,5-bisphosphate (1-16:1, 2-16:1) [cytoplasm]

2733. 1-phosphatidyl-1D-myo-inositol 4,5-bisphosphate (1-16:1, 2-16:1) transport, cell envelope-cytoplasm (reversible)
   1-phosphatidyl-1D-myo-inositol 4,5-bisphosphate (1-16:1, 2-16:1) [cytoplasm] -> 1-phosphatidyl-1D-myo-inositol 4,5-bisphosphate (1-16:1, 2-16:1) [cell envelope]

2734. 1-phosphatidyl-1D-myo-inositol 4,5-bisphosphate (1-16:1, 2-16:1) transport, cell envelope-ER membrane
   1-phosphatidyl-1D-myo-inositol 4,5-bisphosphate (1-16:1, 2-16:1) [cell envelope] -> 1-phosphatidyl-1D-myo-inositol 4,5-bisphosphate (1-16:1, 2-16:1) [endoplasmic reticulum membrane]

2735. 1-phosphatidyl-1D-myo-inositol 4,5-bisphosphate (1-16:1, 2-16:1) transport, cell envelope-ER membrane (reversible)
   1-phosphatidyl-1D-myo-inositol 4,5-bisphosphate (1-16:1, 2-16:1) [endoplasmic reticulum membrane] -> 1-phosphatidyl-1D-myo-inositol 4,5-bisphosphate (1-16:1, 2-16:1) [cell envelope]

2736. 1-phosphatidyl-1D-myo-inositol 4,5-bisphosphate (1-16:1, 2-16:1) transport, nucleus-cytoplasm (reversible)
   1-phosphatidyl-1D-myo-inositol 4,5-bisphosphate (1-16:1, 2-16:1) [cytoplasm] -> 1-phosphatidyl-1D-myo-inositol 4,5-bisphosphate (1-16:1, 2-16:1) [nucleus]

2737. 1-phosphatidyl-1D-myo-inositol 4,5-bisphosphate (1-16:1, 2-16:1) transport, nucleus-cytoplasm
   1-phosphatidyl-1D-myo-inositol 4,5-bisphosphate (1-16:1, 2-16:1) [nucleus] -> 1-phosphatidyl-1D-myo-inositol 4,5-bisphosphate (1-16:1, 2-16:1) [cytoplasm]

2738. 1-phosphatidyl-1D-myo-inositol 4,5-bisphosphate (1-18:0, 2-16:1) transport, cell envelope-cytoplasm
   1-phosphatidyl-1D-myo-inositol 4,5-bisphosphate (1-18:0, 2-16:1) [cell envelope] -> 1-phosphatidyl-1D-myo-inositol 4,5-bisphosphate (1-18:0, 2-16:1) [cytoplasm]

2739. 1-phosphatidyl-1D-myo-inositol 4,5-bisphosphate (1-18:0, 2-16:1) transport, cell envelope-cytoplasm (reversible)
   1-phosphatidyl-1D-myo-inositol 4,5-bisphosphate (1-18:0, 2-16:1) [cytoplasm] -> 1-phosphatidyl-1D-myo-inositol 4,5-bisphosphate (1-18:0, 2-16:1) [cell envelope]

2740. 1-phosphatidyl-1D-myo-inositol 4,5-bisphosphate (1-18:0, 2-16:1) transport, cell envelope-ER membrane
   1-phosphatidyl-1D-myo-inositol 4,5-bisphosphate (1-18:0, 2-16:1) [cell envelope] -> 1-phosphatidyl-1D-myo-inositol 4,5-bisphosphate (1-18:0, 2-16:1) [endoplasmic reticulum membrane]

2741. 1-phosphatidyl-1D-myo-inositol 4,5-bisphosphate (1-18:0, 2-16:1) transport, cell envelope-ER membrane (reversible)
   1-phosphatidyl-1D-myo-inositol 4,5-bisphosphate (1-18:0, 2-16:1) [endoplasmic reticulum membrane] -> 1-phosphatidyl-1D-myo-inositol 4,5-bisphosphate (1-18:0, 2-16:1) [cell envelope]

2742. 1-phosphatidyl-1D-myo-inositol 4,5-bisphosphate (1-18:0, 2-16:1) transport, nucleus-cytoplasm (reversible)
   1-phosphatidyl-1D-myo-inositol 4,5-bisphosphate (1-18:0, 2-16:1) [cytoplasm] -> 1-phosphatidyl-1D-myo-inositol 4,5-bisphosphate (1-18:0, 2-16:1) [nucleus]